(S)-3-hydroxy-3-methylglutaryl-CoA degradation in Cyclopterus lumpus

Class: Metabolic intermediate metabolism. Proteins placed by automatic annotation (unreviewed entries).

Sub-pathway: acetoacetate from (S)-3-hydroxy-3-methylglutaryl-CoA
Step 1 of 1: hydroxymethylglutaryl-CoA lyase (EC 4.1.3.4). Genes: hmgcl (A0A8C2WVU6), ENSCLMG00005018538.1 (A0A8C3A8W4)
  (3S)-3-hydroxy-3-methylglutaryl-CoA = acetoacetate + acetyl-CoA [RHEA:24404]
